EMBL GEMs Salinispora arenicola CNS 205: Sulfur metabolism
Organism: Salinispora arenicola CNS 205
5 reactions and 4 genes.
The model file names no subsystems; reactions are grouped by the subsystem or pathway that their identifiers have in BiGG, VMH, KEGG or MetaCyc, so a group may be only a fragment of its pathway.

- Reduced FMN + O2 + Taurine → Aminoacetaldehyde + FMN + H+ + H2O + Sulfite in the cytosol. FMNH2 dependent monooxygenase, encoded by WP_012180830.1.
- Aminoacetaldehyde + H2O + NAD+ → Glycine + 2 H+ + NADH in the cytosol. Aminoacetaldehyde oxidation, encoded by exaC [WP_012181122_1].
- H2O + Bimane conjugated mycothiol (mtb) → 1D-myo-inositol 2-deoxy-D-glucopyranoside + Acetyl-cystine-bimane in the cytosol. MSHAMID, encoded by WP_012181096.1.
- Acetyl-CoA + Cys-1D-myo-inositol 2-deoxy-D-glucopyranoside → CoA + Mycothiol (reduced) in the cytosol. Mycothiol synthase, encoded by WP_012180691.1.
- 3 H2O + 3 NADP+ + Methanethiol ⇌ 4 H+ + Methanesulfonate + 3 NADPH in the cytosol. Metanesulfonate reductase  NADPH2 (EC 1.8.2.2), no gene assigned.

Genes: exaC, WP_012180830.1, WP_012181096.1, WP_012180691.1